(R)-pantothenate biosynthesis in Batrachochytrium dendrobatidis JAM81

Class: Cofactor biosynthesis. Proteins placed by automatic annotation (unreviewed entries).

Sub-pathway: (R)-pantoate from 3-methyl-2-oxobutanoate
Step 1 of 2: 3-methyl-2-oxobutanoate hydroxymethyltransferase (EC 2.1.2.11). Genes: BATDEDRAFT_14009 (F4PBH9), BATDEDRAFT_20812 (F4PBS0)
  (6R)-5,10-methylene-5,6,7,8-tetrahydrofolate + 3-methyl-2-oxobutanoate + H2O = 2-dehydropantoate + (6S)-5,6,7,8-tetrahydrofolate [RHEA:11824]

Sub-pathway: (R)-pantothenate from (R)-pantoate and beta-alanine
Step 1 of 1: pantoate--beta-alanine ligase (AMP-forming) (EC 6.3.2.1). Genes: BATDEDRAFT_13762 (F4PB44)
  (R)-pantoate + beta-alanine + ATP = (R)-pantothenate + AMP + diphosphate + H(+) [RHEA:10912]
